A KEGG organism pathway
Organism: Coprococcus sp. ART55/1 (Prokaryotes > Bacteria > Clostridia > Coprococcus)
Projected from a reference pathway through KEGG orthologs, so not all of it need apply to this organism.

[Reaction sequence 1 (genes listed for only part of it)]
1. 5-Phospho-alpha-D-ribose 1-diphosphate + L-Glutamine => 5-Phosphoribosylamine. 5-Phosphoribosylamine + Diphosphate + L-Glutamate <=> L-Glutamine + 5-Phospho-alpha-D-ribose 1-diphosphate + H2O (R01072, EC 2.4.2.14). Catalysed by amidophosphoribosyltransferase: CCU_02740, CCU_10700.
2. 5-Phosphoribosylamine => 5'-Phosphoribosylglycinamide. ATP + 5-Phosphoribosylamine + Glycine <=> ADP + Orthophosphate + 5'-Phosphoribosylglycinamide (R04144, EC 6.3.4.13). Catalysed by phosphoribosylamine---glycine ligase: CCU_28970.
3. 5'-Phosphoribosylglycinamide => 5'-Phosphoribosyl-N-formylglycinamide. 10-Formyltetrahydrofolate + 5'-Phosphoribosylglycinamide <=> Tetrahydrofolate + 5'-Phosphoribosyl-N-formylglycinamide (R04325, EC 2.1.2.2). Catalysed by phosphoribosylglycinamide formyltransferase 1: CCU_28980.
4. 5'-Phosphoribosyl-N-formylglycinamide => 2-(Formamido)-N1-(5'-phosphoribosyl)acetamidine. ATP + 5'-Phosphoribosyl-N-formylglycinamide + L-Glutamine + H2O <=> ADP + Orthophosphate + 2-(Formamido)-N1-(5'-phosphoribosyl)acetamidine + L-Glutamate (R04463, EC 6.3.5.3). Catalysed by phosphoribosylformylglycinamidine synthase: CCU_06800.
5. 2-(Formamido)-N1-(5'-phosphoribosyl)acetamidine => Aminoimidazole ribotide. Reaction R04208. No gene is listed for this step.
6. Aminoimidazole ribotide => 5-Carboxyamino-1-(5-phospho-D-ribosyl)imidazole. Reaction R07404. No gene is listed for this step.
7. 5-Carboxyamino-1-(5-phospho-D-ribosyl)imidazole <=> 1-(5-Phospho-D-ribosyl)-5-amino-4-imidazolecarboxylate (R07405, EC 5.4.99.18). Catalysed by 5-(carboxyamino)imidazole ribonucleotide mutase: CCU_29090.
8. 1-(5-Phospho-D-ribosyl)-5-amino-4-imidazolecarboxylate <=> 1-(5'-Phosphoribosyl)-5-amino-4-(N-succinocarboxamide)-imidazole. ATP + 1-(5-Phospho-D-ribosyl)-5-amino-4-imidazolecarboxylate + L-Aspartate <=> ADP + Orthophosphate + 1-(5'-Phosphoribosyl)-5-amino-4-(N-succinocarboxamide)-imidazole (R04591, EC 6.3.2.6). Catalysed by phosphoribosylaminoimidazole-succinocarboxamide synthase: CCU_07440.
9. 1-(5'-Phosphoribosyl)-5-amino-4-(N-succinocarboxamide)-imidazole <=> 1-(5'-Phosphoribosyl)-5-amino-4-imidazolecarboxamide. 1-(5'-Phosphoribosyl)-5-amino-4-(N-succinocarboxamide)-imidazole <=> Fumarate + 1-(5'-Phosphoribosyl)-5-amino-4-imidazolecarboxamide (R04559, EC 4.3.2.2). Catalysed by adenylosuccinate lyase: CCU_02720.
10. 1-(5'-Phosphoribosyl)-5-amino-4-imidazolecarboxamide => 1-(5'-Phosphoribosyl)-5-formamido-4-imidazolecarboxamide. 10-Formyltetrahydrofolate + 1-(5'-Phosphoribosyl)-5-amino-4-imidazolecarboxamide <=> Tetrahydrofolate + 1-(5'-Phosphoribosyl)-5-formamido-4-imidazolecarboxamide (R04560, EC 2.1.2.3). Catalysed by phosphoribosylaminoimidazolecarboxamide formyltransferase / IMP cyclohydrolase: CCU_26050.
11. 1-(5'-Phosphoribosyl)-5-formamido-4-imidazolecarboxamide <=> IMP. IMP + H2O <=> 1-(5'-Phosphoribosyl)-5-formamido-4-imidazolecarboxamide (R01127, EC 3.5.4.10). Catalysed by phosphoribosylaminoimidazolecarboxamide formyltransferase / IMP cyclohydrolase: CCU_26050.

[Reaction sequence 2 (genes listed for only part of it)]
1. IMP => N6-(1,2-Dicarboxyethyl)-AMP. GTP + IMP + L-Aspartate <=> GDP + Orthophosphate + N6-(1,2-Dicarboxyethyl)-AMP (R01135, EC 6.3.4.4). Catalysed by adenylosuccinate synthase: CCU_02360.
2. N6-(1,2-Dicarboxyethyl)-AMP => AMP. N6-(1,2-Dicarboxyethyl)-AMP <=> Fumarate + AMP (R01083, EC 4.3.2.2). Catalysed by adenylosuccinate lyase: CCU_02720.
3. AMP <=> ADP. ATP + AMP <=> 2 ADP (R00127, EC 2.7.4.3). Catalysed by adenylate kinase: CCU_10390.
4. ADP <=> ATP. Reaction R00331. No gene is listed for this step.

[Reaction sequence 3 (genes listed for only part of it)]
1. IMP => Xanthosine 5'-phosphate. IMP + NAD+ + H2O <=> Xanthosine 5'-phosphate + NADH + H+ (R01130, EC 1.1.1.205). Catalysed by IMP dehydrogenase: CCU_12460.
2. Xanthosine 5'-phosphate => GMP. Reaction R01230 or R01231. No gene is listed for this step.
3. GMP <=> GDP. ATP + GMP <=> ADP + GDP (R00332, EC 2.7.4.8). Catalysed by guanylate kinase: CCU_24490.
4. GDP <=> GTP. Reaction R00330. No gene is listed for this step.

[Further reactions]
D-Ribose 5-phosphate => 5-Phospho-alpha-D-ribose 1-diphosphate. ATP + D-Ribose 5-phosphate <=> AMP + 5-Phospho-alpha-D-ribose 1-diphosphate (R01049, EC 2.7.6.1). Catalysed by ribose-phosphate pyrophosphokinase: CCU_21180.
1-(5'-Phosphoribosyl)-5-amino-4-imidazolecarboxamide <=> 5-Amino-4-imidazolecarboxyamide. 1-(5'-Phosphoribosyl)-5-amino-4-imidazolecarboxamide + Diphosphate <=> 5-Amino-4-imidazolecarboxyamide + 5-Phospho-alpha-D-ribose 1-diphosphate (R04378, EC 2.4.2.7). Catalysed by adenine phosphoribosyltransferase: CCU_18130.
dAMP <=> dADP. ATP + dAMP <=> ADP + dADP (R01547, EC 2.7.4.3). Catalysed by adenylate kinase: CCU_10390.
AMP <=> Adenine. AMP + Diphosphate <=> Adenine + 5-Phospho-alpha-D-ribose 1-diphosphate (R00190, EC 2.4.2.7). Catalysed by adenine phosphoribosyltransferase: CCU_18130.
ATP => dATP. ATP + Formate <=> dATP + CO2 + H2O (R11634, EC 1.1.98.6). Catalysed by ribonucleoside-triphosphate reductase (formate): CCU_08970.
dGTP => dGMP. dGTP + H2O <=> dGMP + Diphosphate (R01855, EC 3.6.1.-). Catalysed by XTP/dITP diphosphohydrolase: CCU_17180.
dGMP <=> dGDP. ATP + dGMP <=> ADP + dGDP (R02090, EC 2.7.4.8). Catalysed by guanylate kinase: CCU_24490.
N6-Succino-2-amino-2'-deoxyadenylate => dZMP. N6-Succino-2-amino-2'-deoxyadenylate <=> dZMP + Fumarate (R12851, EC 4.3.2.2). Catalysed by adenylosuccinate lyase: CCU_02720.
dZMP => dZDP. dZMP + ATP <=> dZDP + ADP (R12852, EC 2.7.4.8). Catalysed by guanylate kinase: CCU_24490.
dGTP => Deoxyguanosine. dGTP + H2O <=> Deoxyguanosine + Triphosphate (R01856, EC 3.1.5.1). Catalysed by dGTPase: CCU_12740.
GTP => Guanosine 3'-diphosphate 5'-triphosphate. ATP + GTP <=> AMP + Guanosine 3'-diphosphate 5'-triphosphate (R00429, EC 2.7.6.5). Catalysed by GTP diphosphokinase / guanosine-3',5'-bis(diphosphate) 3'-diphosphatase: CCU_18120; GTP pyrophosphokinase: CCU_05250, CCU_26070.
Guanosine 3'-diphosphate 5'-triphosphate <=> Guanosine 3',5'-bis(diphosphate). Guanosine 3'-diphosphate 5'-triphosphate + H2O <=> Guanosine 3',5'-bis(diphosphate) + Orthophosphate (R03409, EC 3.6.1.11, 3.6.1.40). Catalysed by exopolyphosphatase / guanosine-5'-triphosphate,3'-diphosphate pyrophosphatase: CCU_11720.
Guanosine 3',5'-bis(diphosphate) <=> GDP. Guanosine 3',5'-bis(diphosphate) + H2O <=> GDP + Diphosphate (R00336, EC 3.1.7.2). Catalysed by GTP diphosphokinase / guanosine-3',5'-bis(diphosphate) 3'-diphosphatase: CCU_18120; guanosine-3',5'-bis(diphosphate) 3'-pyrophosphohydrolase: CCU_05010.
GTP => dGTP. GTP + Formate <=> dGTP + CO2 + H2O (R11633, EC 1.1.98.6). Catalysed by ribonucleoside-triphosphate reductase (formate): CCU_08970.
ITP => IMP. ITP + H2O <=> IMP + Diphosphate (R00720, EC 3.6.1.66). Catalysed by XTP/dITP diphosphohydrolase: CCU_17180.
ADP-ribose => D-Ribose 5-phosphate. ADP-ribose + H2O <=> AMP + D-Ribose 5-phosphate (R01054, EC 3.6.1.13, 3.6.1.-). Catalysed by ADP-ribose diphosphatase: CCU_25580.
alpha-D-Ribose 1-phosphate <=> D-Ribose 5-phosphate (R01057, EC 5.4.2.2). Catalysed by phosphoglucomutase: CCU_19730, CCU_22890, CCU_22930.
XTP => Xanthosine 5'-phosphate. XTP + H2O <=> Xanthosine 5'-phosphate + Diphosphate (R02720, EC 3.6.1.66). Catalysed by XTP/dITP diphosphohydrolase: CCU_17180.
dITP => 2'-Deoxyinosine 5'-phosphate. dITP + H2O <=> 2'-Deoxyinosine 5'-phosphate + Diphosphate (R03531, EC 3.6.1.66). Catalysed by XTP/dITP diphosphohydrolase: CCU_17180.
Sulfate => Adenylyl sulfate. ATP + Sulfate <=> Diphosphate + Adenylyl sulfate (R00529, EC 2.7.7.4). Catalysed by sulfate adenylyltransferase subunit 1: CCU_23270; sulfate adenylyltransferase subunit 2: CCU_23260.

[Compounds on the reference map, across all species]
ATP; ADP; CO2; Ammonia; AMP; GDP; Glycine; DNA; GTP; RNA; Glyoxylate; 3'-Phosphoadenylyl sulfate; Adenosine 3',5'-bisphosphate; Sulfate; L-Glutamine; ITP; Urea; IDP; D-Ribose 5-phosphate; 5-Phospho-alpha-D-ribose 1-diphosphate; IMP; dATP; GMP; Adenine; Carbamoyl phosphate; dADP; Oxalate; Adenosine; Adenylyl sulfate; Guanine; Hypoxanthine; dGTP; HCO3-; Inosine; ADP-ribose; Deoxyguanosine; dAMP; dGDP; dGMP; Urate; Xanthine; Guanosine; Allantoate; Deoxyadenosine; 3',5'-Cyclic AMP; (S)-Ureidoglycolate; alpha-D-Ribose 1-phosphate; Xanthosine 5'-phosphate; XTP; Oxalureate; 3',5'-Cyclic GMP; Guanosine 3',5'-bis(diphosphate); P1,P4-Bis(5'-adenosyl)tetraphosphate; P1,P4-Bis(5'-guanosyl) tetraphosphate; dIDP; dITP; 3'-AMP; Oxamate; Xanthosine; (S)-Ureidoglycine; (R)(-)-Allantoin; (S)-Allantoin; 2',3'-Cyclic AMP; N-Formiminoglycine; 5-Phosphoribosylamine; Aminoimidazole ribotide; Adenosine tetraphosphate; Inosine 5'-tetraphosphate; N6-(1,2-Dicarboxyethyl)-AMP; 5'-Phosphoribosylglycinamide; 5-Amino-4-imidazolecarboxyamide; 5'-Phosphoribosyl-N-formylglycinamide; P1,P4-Bis(5'-xanthosyl) tetraphosphate; Guanosine 3'-diphosphate 5'-triphosphate; 2-(Formamido)-N1-(5'-phosphoribosyl)acetamidine; 1-(5'-Phosphoribosyl)-5-amino-4-imidazolecarboxamide; 1-(5'-Phosphoribosyl)-5-formamido-4-imidazolecarboxamide; 1-(5-Phospho-D-ribosyl)-5-amino-4-imidazolecarboxylate; 1-(5'-Phosphoribosyl)-5-amino-4-(N-succinocarboxamide)-imidazole; 5-Aminoimidazole; Deoxyinosine; Urate-3-ribonucleoside; 5-Ureido-4-imidazole carboxylate; 5-Amino-4-imidazole carboxylate; Acetyl adenylate; Guanosine 3'-phosphate; 2',3'-Cyclic GMP; Imidazolone; 2'-Deoxyinosine 5'-phosphate; P1,P3-Bis(5'-adenosyl) triphosphate; 5'-Benzoylphosphoadenosine; 5'-Butyrylphosphoinosine; 5-Hydroxyisourate; 5-Hydroxy-2-oxo-4-ureido-2,5-dihydro-1H-imidazole-5-carboxylate; 5-Carboxyamino-1-(5-phospho-D-ribosyl)imidazole; N6-Succino-2-amino-2'-deoxyadenylate; dZMP; dZDP; dZTP; 8-Hydroxyadenine; 2,8-Dihydroxyadenine

The pathway described above: Purine metabolism - Coprococcus sp. ART55/1
KEGG pathway coo00230
Class: Metabolism > Nucleotide metabolism

[Modules complete in this genome]
PRPP biosynthesis, ribose-5P => PRPP (M00005)

[Related pathways]
Pentose phosphate pathway; Arginine biosynthesis; Alanine, aspartate and glutamate metabolism; Glycine, serine and threonine metabolism; Histidine metabolism; Glyoxylate and dicarboxylate metabolism; Thiamine metabolism; Riboflavin metabolism; Folate biosynthesis
